Organism: Cannabis sativa. Proteins placed by automatic annotation (unreviewed entries).

Sub-pathway: XMP from IMP
Step 1 of 1: IMP dehydrogenase (EC 1.1.1.205). Genes: G4B88_028881 (A0A7J6HDP0)
  IMP + NAD(+) + H2O = XMP + NADH + H(+) [RHEA:11708]

Pathway: XMP biosynthesis via de novo pathway (purine metabolism) in Cannabis sativa.
